One subsystem of EMBL GEMs Hydrogenophaga pseudoflava NBRC 102511, a genome-scale metabolic model of Hydrogenophaga pseudoflava NBRC 102511: 3 reactions and 3 genes.
The model file names no subsystems; reactions are grouped by the subsystem or pathway that their identifiers have in BiGG, VMH, KEGG or MetaCyc, so a group may be only a fragment of its pathway.

- L-Homoserine + NAD+ ⇌ L-Aspartate 4-semialdehyde + H+ + NADH in the cytosol. HSDx (EC 1.1.1.3), encoded by WP_066154551.1.
- L-Allo-threonine → Acetaldehyde + Glycine in the cytosol. L-allo-Threonine Aldolase (EC 4.1.2.5), encoded by WP_066156681.1 or WP_066158424.1.
- L-Threonine → Acetaldehyde + Glycine in the cytosol. Threonine aldolase (EC 4.1.2.5), encoded by WP_066156681.1 or WP_066158424.1.

Genes: WP_066154551.1, WP_066156681.1, WP_066158424.1

Subsystem: Glycine, serine, alanine, and threonine metabolism